Type IV secretion system in Ferrigenium kumadai An22

Genome GCF_018324385.1 (Betaproteobacteria); 1 of 18 orthologous groups present.

- VirJ, Type IV secretion/DNA transfer system protein VirJ (COG3946): FGKAn22_RS05740 (WP_212787007.1, 466 aa)
Not found in this genome: VirB1 (COG6031), VirB2 (COG3838), VirB3 (COG3702), VirB4 (COG3451), VirB5 (COG6032), VirB6 (COG3704), VirB7 (COG6033), VirB8 (COG3736), VirB9 (COG3504), VirB10 (COG2948), VirB11 (COG0630), VirD2 (COG3843), VirD4 (COG3505), TraF (COG4959), TrbD (COG5268), TrbF (COG3701), TrbL (COG3846)
